Cellular respiration > oxidative phosphorylation > cytochrome c oxidase complex > accessory assembly components > component COX14
Oryza brachyantha, MapMan bin assignment (PLAZA 5.0)

Identifier: 2.4.5.2.2
Parent bin: Cellular respiration > oxidative phosphorylation > cytochrome c oxidase complex > accessory assembly components

Genes assigned to this bin (1):
- OB03G46400
